AGORA2 Melainabacterium MEL A1: Biotin metabolism
Organism: Melainabacterium MEL A1
6 reactions and 8 genes.
Reactions are grouped by the subsystem they have in other AGORA2 strains.

- L-alanine + H+ + Pimeloyl-CoA <=> 8-Amino-7-oxononanoate + CO2 + CoA in the cytoplasm. 8-amino-7-oxononanoate synthase (EC 2.3.1.47), encoded by 6666666.50238.peg.712.
- 8-Amino-7-oxononanoate + S-Adenosyl-L-methionine <=> S-Adenosyl-4-methylthio-2-oxobutanoate + 7,8-Diaminononanoate in the cytoplasm. adenosylmethionine-8-amino-7-oxononanoate transaminase (EC 2.6.1.62), encoded by 6666666.50238.peg.447.
- ATP + CO2 + 7,8-Diaminononanoate => ADP + Dethiobiotin + 3 H+ + phosphate in the cytoplasm. dethiobiotin synthase (EC 6.3.3.3), encoded by 6666666.50238.peg.448 or 6666666.50238.peg.1146.
- S-Adenosyl-L-methionine + Dethiobiotin + Sulfur => Biotin + 5-Deoxyadenosine + H+ + L-methionine in the cytoplasm. Biotin synthase (EC 2.8.1.6), encoded by 6666666.50238.peg.1060.
- Biotinyl-5-AMP + Diphosphate => ATP + Biotin + H+ in the cytoplasm. biotin-[acetyl-CoA-carboxylase] ligase, irreversible (EC 6.2.1.11, 6.3.4.9, 6.3.4.10, 6.3.4.11, 6.3.4.15), encoded by 6666666.50238.peg.181.
- Holocarboxylase (biotin covalent bound to Lys residue of apoC) + ATP + Bicarbonate => ADP + Carboxybiotin-carboxyl-carrier protein + H+ + phosphate in the cytoplasm. biotin-carboxyl-carrier-protein:carbon-dioxide ligase (ADP-forming), encoded by 6666666.50238.peg.680 and 6666666.50238.peg.181 and 6666666.50238.peg.181 and 6666666.50238.peg.681.

Genes: 6666666.50238.peg.447, 6666666.50238.peg.712, 6666666.50238.peg.181, 6666666.50238.peg.680, 6666666.50238.peg.681, 6666666.50238.peg.1060, 6666666.50238.peg.448, 6666666.50238.peg.1146